EMBL GEMs Phormidesmis priestleyi ULC007: Fatty acid activation
Organism: Phormidesmis priestleyi ULC007
6 reactions and 2 genes.
The model file names no subsystems; reactions are grouped by the subsystem or pathway that their identifiers have in BiGG, VMH, KEGG or MetaCyc, so a group may be only a fragment of its pathway.

1. Fatty acid  CoA ligase  hexadecanoate (FACOAL160), EC 6.2.1.3
   ATP + CoA + Hexadecanoate (n-C16:0) => AMP + Palmitoyl-CoA (n-C16:0CoA) + Diphosphate  (cytosol)
   Genes: WP_073072326.1 or WP_073074842.1

2. Fatty acid  CoA ligase  hexadecenoate (FACOAL161)
   ATP + CoA + Hexadecenoate (n-C16:1) => AMP + Hexadecenoyl-CoA (n-C16:1CoA) + Diphosphate  (cytosol)
   Genes: WP_073072326.1

3. Fatty acid  CoA ligase  octadecanoate (FACOAL180), EC 6.2.1.3
   ATP + CoA + Octadecanoate (n-C18:0) => AMP + Diphosphate + Stearoyl-CoA (n-C18:0CoA)  (cytosol)
   Genes: WP_073072326.1

4. Fatty acid  CoA ligase  octadecenoate (FACOAL181)
   ATP + CoA + Octadecenoate (n-C18:1) => AMP + Octadecenoyl-CoA (n-C18:1CoA) + Diphosphate  (cytosol)
   Genes: WP_073072326.1

5. Fatty-acid--CoA ligase (FACOAL200)
   ATP + CoA + Arachidic acid => AMP + Diphosphate + Arachidyl coenzyme A  (cytosol)
   Genes: WP_073072326.1

6. Fatty-acid--CoA ligase (octanoate) (FACOAL80), EC 6.2.1.3
   ATP + CoA + Octanoate (n-C8:0) => AMP + Octanoyl-CoA (n-C8:0CoA) + Diphosphate  (cytosol)
   Genes: WP_073072326.1

Genes: WP_073072326.1, WP_073074842.1